Organism: Chryseobacterium soldanellicola. Proteins placed by automatic annotation (unreviewed entries).

Sub-pathway: (S)-tetrahydrodipicolinate from L-aspartate
Step 1 of 4: homoserine dehydrogenase (EC 1.1.1.3). Genes: SAMN05421664_1124 (A0A1H0ZWY6)
  L-homoserine + NAD(+) = L-aspartate 4-semialdehyde + NADH + H(+) [RHEA:15757]
  L-homoserine + NADP(+) = L-aspartate 4-semialdehyde + NADPH + H(+) [RHEA:15761]
Step 1 of 4: aspartate kinase (EC 2.7.2.4). Genes: SAMN05421664_2210 (A0A1H1D0E3)
  L-aspartate + ATP = 4-phospho-L-aspartate + ADP [RHEA:23776]
Step 2 of 4: aspartate-semialdehyde dehydrogenase (EC 1.2.1.11). Genes: asd (SAMN05421664_1335, A0A1H1AAJ3)
  L-aspartate 4-semialdehyde + phosphate + NADP(+) = 4-phospho-L-aspartate + NADPH + H(+) [RHEA:24284]
Step 3 of 4: 4-hydroxy-tetrahydrodipicolinate synthase (EC 4.3.3.7). Genes: dapA (SAMN05421664_0795, A0A1H0YLH5)
  L-aspartate 4-semialdehyde + pyruvate = (2S,4S)-4-hydroxy-2,3,4,5-tetrahydrodipicolinate + H2O + H(+) [RHEA:34171]
Step 4 of 4: 4-hydroxy-tetrahydrodipicolinate reductase (EC 1.17.1.8). Genes: dapB (SAMN05421664_0540, A0A1H0Y7L9)
  (S)-2,3,4,5-tetrahydrodipicolinate + NADP(+) + H2O = (2S,4S)-4-hydroxy-2,3,4,5-tetrahydrodipicolinate + NADPH + H(+) [RHEA:35331]
  (S)-2,3,4,5-tetrahydrodipicolinate + NAD(+) + H2O = (2S,4S)-4-hydroxy-2,3,4,5-tetrahydrodipicolinate + NADH + H(+) [RHEA:35323]

Sub-pathway: DL-2,6-diaminopimelate from LL-2,6-diaminopimelate
Step 1 of 1: diaminopimelate epimerase (EC 5.1.1.7). Genes: dapF (SAMN05421664_0120, A0A1H0XP22)
  (2S,6S)-2,6-diaminopimelate = meso-2,6-diaminopimelate [RHEA:15393]

Sub-pathway: L-lysine from DL-2,6-diaminopimelate
Step 1 of 1: diaminopimelate decarboxylase (EC 4.1.1.20). Genes: lysA (SAMN05421664_1758, A0A1H1B9H0)
  meso-2,6-diaminopimelate + H(+) = L-lysine + CO2 [RHEA:15101]

Pathway: L-lysine biosynthesis via DAP pathway (amino-acid biosynthesis) in Chryseobacterium soldanellicola.
